Organism: Pontiella desulfatans. Proteins placed by automatic annotation (unreviewed entries).

Sub-pathway: 7,8-dihydroneopterin triphosphate from GTP
Step 1 of 1: GTP cyclohydrolase I (EC 3.5.4.16). Genes: folE (PDESU_05829, A0A6C2UBI5)
  GTP + H2O = 7,8-dihydroneopterin 3'-triphosphate + formate + H(+) [RHEA:17473]

Pathway: 7,8-dihydroneopterin triphosphate biosynthesis (cofactor biosynthesis) in Pontiella desulfatans.
